Organism: Salvia bowleyana
Source: MapMan bin assignment (PLAZA 5.0)

Genes assigned to this bin (1):
- SalBow3G2136

MapMan bin: Cellular respiration > oxidative phosphorylation > NADH dehydrogenase complex > non-core modules > alpha subcomplex > component NDUFA2
Identifier: 2.4.1.4.1.2
Parent bin: Cellular respiration > oxidative phosphorylation > NADH dehydrogenase complex > non-core modules > alpha subcomplex
